Organism: Eulacestoma nigropectus. Proteins placed by automatic annotation (unreviewed entries).

Sub-pathway: D-fructose 6-phosphate from N-acetylneuraminate
Step 4 of 5: N-acetylglucosamine-6-phosphate deacetylase (EC 3.5.1.25). Genes: Amdhd2 (EULNIG_R13271, A0A7K8CSB8)
  N-acetyl-D-glucosamine 6-phosphate + H2O = D-glucosamine 6-phosphate + acetate [RHEA:22936]

Pathway: N-acetylneuraminate degradation (amino-sugar metabolism) in Eulacestoma nigropectus.
